GDP-alpha-D-mannose biosynthesis in Leptonychotes weddellii

Class: Nucleotide-sugar biosynthesis. Proteins placed by automatic annotation (unreviewed entries).

Sub-pathway: alpha-D-mannose 1-phosphate from D-fructose 6-phosphate
Step 1 of 2: mannose-6-phosphate isomerase (EC 5.3.1.8). Genes: MPI (A0A2U3YUA8)
  D-mannose 6-phosphate = D-fructose 6-phosphate [RHEA:12356]
Step 2 of 2: phosphomannomutase (EC 5.4.2.8). Genes: PMM1 (A0A2U3Y9K7), PMM2 (A0A7F8Q3S7)
  alpha-D-mannose 1-phosphate = D-mannose 6-phosphate [RHEA:11140]

Sub-pathway: GDP-alpha-D-mannose from alpha-D-mannose 1-phosphate (GTP route)
Step 1 of 1: mannose-1-phosphate guanylyltransferase (EC 2.7.7.13). Genes: GMPPB (A0A2U3YLJ3)
  alpha-D-mannose 1-phosphate + GTP + H(+) = GDP-alpha-D-mannose + diphosphate [RHEA:15229]
